D-alanine biosynthesis in Neisseria shayeganii 871

Class: Amino-acid biosynthesis. Proteins placed by automatic annotation (unreviewed entries).

Sub-pathway: D-alanine from L-alanine
Step 1 of 1: alanine racemase (EC 5.1.1.1). Genes: alr (HMPREF9371_1027, G4CHD8)
  L-alanine = D-alanine [RHEA:20249]
